Organism: Helicobacter aurati. Proteins placed by automatic annotation (unreviewed entries).

Sub-pathway: D-glyceraldehyde 3-phosphate and glycerone phosphate from D-glucose
Step 2 of 4: glucose-6-phosphate isomerase (EC 5.3.1.9). Genes: pgi (CQA66_03900, A0A3D8J774)
  alpha-D-glucose 6-phosphate = beta-D-fructose 6-phosphate [RHEA:11816]

Sub-pathway: D-glyceraldehyde 3-phosphate from glycerone phosphate
Step 1 of 1: triose-phosphate isomerase (EC 5.3.1.1). Genes: CQA66_00490 (A0A3D8J866)
  D-glyceraldehyde 3-phosphate = dihydroxyacetone phosphate [RHEA:18585]

Sub-pathway: pyruvate from D-glyceraldehyde 3-phosphate
Step 2 of 5: phosphoglycerate kinase (EC 2.7.2.3). Genes: pgk (CQA66_05210, A0A3D8J484)
  (2R)-3-phosphoglycerate + ATP = (2R)-3-phospho-glyceroyl phosphate + ADP [RHEA:14801]
Step 3 of 5: phosphoglycerate mutase (2,3-diphosphoglycerate-dependent) (EC 5.4.2.11); phosphoglycerate mutase (2,3-diphosphoglycerate-independent) (EC 5.4.2.12). Genes: gpmI (CQA66_02570, A0A3D8J7N3)
  (2R)-2-phosphoglycerate = (2R)-3-phosphoglycerate [RHEA:15901]
Step 4 of 5: phosphopyruvate hydratase (EC 4.2.1.11). Genes: eno (CQA66_01345, A0A3D8J881)
  (2R)-2-phosphoglycerate = phosphoenolpyruvate + H2O [RHEA:10164]

Pathway: glycolysis (carbohydrate degradation) in Helicobacter aurati.
